Pathway: beta-Lactam resistance - Caloramator sp. E03
KEGG pathway cale01501
Organism: Caloramator sp. E03 (Prokaryotes > Bacteria > Clostridia > Caloramator)
Derived from the reference map by orthology, which does not show that the pathway is active here.
Class: Human Diseases > Drug resistance: antimicrobial

Interactions and regulation (reference wiring, genes placed by orthology):
  FDN13_09775 [penP] inhibits beta-Lactam antibiotics.
  beta-Lactam antibiotics inhibits FDN13_11235 [mrcA] and FDN13_01575 [mrdA].
  beta-Lactam antibiotics indirectly activates FDN13_04875 [oppA] group (FDN13_04875 [oppA], FDN13_04895 [oppB], FDN13_04890 [oppC], FDN13_04880 [oppF]).
  FDN13_04875 [oppA] group indirectly activates FDN13_08140 [nagZ].

Genes:
  FDN13_08140: glycoside hydrolase family 3 protein [K01207; EC 3.2.1.52]
  FDN13_04875: peptide ABC transporter substrate-binding protein [K15580]
  FDN13_04895: ABC transporter permease [K15581]
  FDN13_04890: ABC transporter permease [K15582]
  FDN13_04880: ABC transporter ATP-binding protein [K10823]
  FDN13_09775: serine hydrolase [K17836; EC 3.5.2.6]
  FDN13_11235: PBP1A family penicillin-binding protein [K05366; EC 2.4.99.28, 3.4.16.4]
  FDN13_01575: hypothetical protein [K05515; EC 3.4.16.4]
